7-cyano-7-deazaguanine biosynthesis in Alkalicoccus daliensis

Class: Purine metabolism. Proteins placed by automatic annotation (unreviewed entries).

Member: 6-carboxytetrahydropterin synthase (EC 4.1.2.50). Genes: SAMN04488053_101117 (A0A1G9ZJ63)
  7,8-dihydroneopterin 3'-triphosphate + H2O = 6-carboxy-5,6,7,8-tetrahydropterin + triphosphate + acetaldehyde + 2 H(+) [RHEA:27966]
Member: 7-carboxy-7-deazaguanine synthase (EC 4.3.99.3). Genes: queE (SAMN04488053_101118, A0A1G9ZJ87)
  6-carboxy-5,6,7,8-tetrahydropterin + H(+) = 7-carboxy-7-carbaguanine + NH4(+) [RHEA:27974]
Member: 7-cyano-7-deazaguanine synthase (EC 6.3.4.20). Genes: queC (SAMN04488053_101116, A0A1G9ZJ22)
  7-carboxy-7-carbaguanine + NH4(+) + 2 ATP = 7-cyano-7-carbaguanine + 2 AMP + 2 diphosphate + 2 H(+) [RHEA:27982]
